Organism: Paecilomyces variotii. Proteins placed by automatic annotation (unreviewed entries).

Sub-pathway: acetoacetate and fumarate from L-phenylalanine
Step 6 of 6: fumarylacetoacetase (EC 3.7.1.2). Genes: C8Q69DRAFT_461016 (A0A443HYC2)
  4-fumarylacetoacetate + H2O = acetoacetate + fumarate + H(+) [RHEA:10244]

Not placed at a step:
Other members. Genes: C8Q69DRAFT_102154 (A0A443HJN9), C8Q69DRAFT_487970 (A0A443HNF9), C8Q69DRAFT_461020 (A0A443HY36), C8Q69DRAFT_203905 (A0A443HY98), C8Q69DRAFT_214801 (A0A443HZB2)

Pathway: L-phenylalanine degradation (amino-acid degradation) in Paecilomyces variotii.
